A KEGG organism pathway
Organism: Microbacterium arborescens (Prokaryotes > Bacteria > Actinomycetota > Microbacterium)
Genes are placed on KEGG's reference pathway by orthology. The organism may not use every step.

## Reactions
  L-Leucine <=> 4-Methyl-2-oxopentanoate. L-Leucine + 2-Oxoglutarate <=> 4-Methyl-2-oxopentanoate + L-Glutamate (R01090, EC 2.6.1.42). Catalysed by branched-chain amino acid aminotransferase: QUC20_07225.
  4-Methyl-2-oxopentanoate + Thiamin diphosphate => 3-Methyl-1-hydroxybutyl-ThPP. 4-Methyl-2-oxopentanoate + Thiamin diphosphate <=> 3-Methyl-1-hydroxybutyl-ThPP + CO2 (R07601, EC 1.2.4.4). Catalysed by 2-oxoisovalerate dehydrogenase E1 component subunit alpha: QUC20_15370; 2-oxoisovalerate dehydrogenase E1 component subunit beta: QUC20_15365.
  3-Methyl-1-hydroxybutyl-ThPP + Enzyme N6-(lipoyl)lysine <=> [Dihydrolipoyllysine-residue (2-methylpropanoyl)transferase] S-(3-methylbutanoyl)dihydrolipoyllysine + Thiamin diphosphate (R07602, EC 1.2.4.4). Catalysed by 2-oxoisovalerate dehydrogenase E1 component subunit alpha: QUC20_15370; 2-oxoisovalerate dehydrogenase E1 component subunit beta: QUC20_15365.
  [Dihydrolipoyllysine-residue (2-methylpropanoyl)transferase] S-(3-methylbutanoyl)dihydrolipoyllysine => 3-Methylbutanoyl-CoA + Enzyme N6-(dihydrolipoyl)lysine. 3-Methylbutanoyl-CoA + Enzyme N6-(dihydrolipoyl)lysine <=> CoA + [Dihydrolipoyllysine-residue (2-methylpropanoyl)transferase] S-(3-methylbutanoyl)dihydrolipoyllysine (R04097, EC 2.3.1.168). Catalysed by 2-oxoisovalerate dehydrogenase E2 component (dihydrolipoyl transacylase): QUC20_15360.
  Enzyme N6-(dihydrolipoyl)lysine => Enzyme N6-(lipoyl)lysine. Enzyme N6-(dihydrolipoyl)lysine + NAD+ <=> Enzyme N6-(lipoyl)lysine + NADH + H+ (R07618, EC 1.8.1.4). Catalysed by dihydrolipoyl dehydrogenase: lpdA (QUC20_05710), lpdA (QUC20_06480).
  Propanoyl-CoA => (S)-Methylmalonyl-CoA. ATP + Propanoyl-CoA + HCO3- <=> ADP + Orthophosphate + (S)-Methylmalonyl-CoA (R01859, EC 6.4.1.3). Catalysed by acetyl-CoA/propionyl-CoA/long-chain acyl-CoA carboxylase, biotin carboxylase, biotin carboxyl carrier protein: QUC20_12245; propionyl-CoA/long-chain acyl-CoA carboxylase carboxyl transferase subunit: QUC20_12210.
  L-Leucine <=> 4-Methyl-2-oxopentanoate. L-Leucine + H2O + NAD+ <=> 4-Methyl-2-oxopentanoate + Ammonia + NADH + H+ (R01088, EC 1.4.1.9). Catalysed by leucine dehydrogenase: QUC20_09850.
  3-Methyl-2-oxobutanoic acid + Thiamin diphosphate => 2-Methyl-1-hydroxypropyl-ThPP. 3-Methyl-2-oxobutanoic acid + Thiamin diphosphate <=> 2-Methyl-1-hydroxypropyl-ThPP + CO2 (R07599, EC 1.2.4.4). Catalysed by 2-oxoisovalerate dehydrogenase E1 component subunit alpha: QUC20_15370; 2-oxoisovalerate dehydrogenase E1 component subunit beta: QUC20_15365.
  2-Methyl-1-hydroxypropyl-ThPP + Enzyme N6-(lipoyl)lysine <=> [Dihydrolipoyllysine-residue (2-methylpropanoyl)transferase] S-(2-methylpropanoyl)dihydrolipoyllysine + Thiamin diphosphate (R07600, EC 1.2.4.4). Catalysed by 2-oxoisovalerate dehydrogenase E1 component subunit alpha: QUC20_15370; 2-oxoisovalerate dehydrogenase E1 component subunit beta: QUC20_15365.
  (S)-3-Methyl-2-oxopentanoic acid + Thiamin diphosphate => 2-Methyl-1-hydroxybutyl-ThPP. (S)-3-Methyl-2-oxopentanoic acid + Thiamin diphosphate <=> 2-Methyl-1-hydroxybutyl-ThPP + CO2 (R07603, EC 1.2.4.4). Catalysed by 2-oxoisovalerate dehydrogenase E1 component subunit alpha: QUC20_15370; 2-oxoisovalerate dehydrogenase E1 component subunit beta: QUC20_15365.
  Enzyme N6-(lipoyl)lysine + 2-Methyl-1-hydroxybutyl-ThPP => [Dihydrolipoyllysine-residue (2-methylpropanoyl)transferase] S-(2-methylbutanoyl)dihydrolipoyllysine + Thiamin diphosphate. 2-Methyl-1-hydroxybutyl-ThPP + Enzyme N6-(lipoyl)lysine <=> [Dihydrolipoyllysine-residue (2-methylpropanoyl)transferase] S-(2-methylbutanoyl)dihydrolipoyllysine + Thiamin diphosphate (R07604, EC 1.2.4.4). Catalysed by 2-oxoisovalerate dehydrogenase E1 component subunit alpha: QUC20_15370; 2-oxoisovalerate dehydrogenase E1 component subunit beta: QUC20_15365.
  [Dihydrolipoyllysine-residue (2-methylpropanoyl)transferase] S-(2-methylbutanoyl)dihydrolipoyllysine => (S)-2-Methylbutanoyl-CoA + Enzyme N6-(dihydrolipoyl)lysine. (S)-2-Methylbutanoyl-CoA + Enzyme N6-(dihydrolipoyl)lysine <=> CoA + [Dihydrolipoyllysine-residue (2-methylpropanoyl)transferase] S-(2-methylbutanoyl)dihydrolipoyllysine (R03174, EC 2.3.1.168). Catalysed by 2-oxoisovalerate dehydrogenase E2 component (dihydrolipoyl transacylase): QUC20_15360.
  2-Methylbut-2-enoyl-CoA => (2S,3S)-3-Hydroxy-2-methylbutanoyl-CoA. (2S,3S)-3-Hydroxy-2-methylbutanoyl-CoA <=> 2-Methylbut-2-enoyl-CoA + H2O (R04204, EC 4.2.1.17). Catalysed by enoyl-CoA hydratase: QUC20_02135.
  2-Methylacetoacetyl-CoA => Propanoyl-CoA + Acetyl-CoA. Propanoyl-CoA + Acetyl-CoA <=> CoA + 2-Methylacetoacetyl-CoA (R00927, EC 2.3.1.16). Catalysed by acetyl-CoA acyltransferase: QUC20_06595.
  Acetyl-CoA <=> Acetoacetyl-CoA. 2 Acetyl-CoA <=> CoA + Acetoacetyl-CoA (R00238, EC 2.3.1.16, 2.3.1.9). Catalysed by acetyl-CoA C-acetyltransferase: QUC20_07150; acetyl-CoA acyltransferase: QUC20_06595.
  Acetyl-CoA + Acetoacetyl-CoA => (S)-3-Hydroxy-3-methylglutaryl-CoA. (S)-3-Hydroxy-3-methylglutaryl-CoA + CoA <=> Acetyl-CoA + H2O + Acetoacetyl-CoA (R01978, EC 2.3.3.10). Catalysed by hydroxymethylglutaryl-CoA synthase: QUC20_08715.
  [Dihydrolipoyllysine-residue (2-methylpropanoyl)transferase] S-(2-methylpropanoyl)dihydrolipoyllysine => 2-Methylpropanoyl-CoA + Enzyme N6-(dihydrolipoyl)lysine. 2-Methylpropanoyl-CoA + Enzyme N6-(dihydrolipoyl)lysine <=> CoA + [Dihydrolipoyllysine-residue (2-methylpropanoyl)transferase] S-(2-methylpropanoyl)dihydrolipoyllysine (R02662, EC 2.3.1.168). Catalysed by 2-oxoisovalerate dehydrogenase E2 component (dihydrolipoyl transacylase): QUC20_15360.
  2-Methylprop-2-enoyl-CoA => (S)-3-Hydroxyisobutyryl-CoA. 2-Methylprop-2-enoyl-CoA + H2O <=> (S)-3-Hydroxyisobutyryl-CoA (R04224, EC 4.2.1.17). Catalysed by enoyl-CoA hydratase: QUC20_02135.
  (S)-3-Hydroxyisobutyrate <=> (S)-Methylmalonate semialdehyde. (S)-3-Hydroxyisobutyrate + NAD+ <=> (S)-Methylmalonate semialdehyde + NADH + H+ (R05066, EC 1.1.1.31). Catalysed by 3-hydroxyisobutyrate dehydrogenase: QUC20_14510.
  3-Methylcrotonyl-CoA <=> 3-Hydroxyisovaleryl-CoA. 3-Hydroxyisovaleryl-CoA <=> 3-Methylcrotonyl-CoA + H2O (R04137, EC 4.2.1.17). Catalysed by enoyl-CoA hydratase: QUC20_02135.
  L-Valine <=> 3-Methyl-2-oxobutanoic acid. L-Valine + 2-Oxoglutarate <=> 3-Methyl-2-oxobutanoic acid + L-Glutamate (R01214, EC 2.6.1.42). Catalysed by branched-chain amino acid aminotransferase: QUC20_07225.
  L-Valine <=> 3-Methyl-2-oxobutanoic acid. L-Valine + H2O + NAD+ <=> 3-Methyl-2-oxobutanoic acid + Ammonia + NADH + H+ (R01434, EC 1.4.1.9). Catalysed by leucine dehydrogenase: QUC20_09850.
  2-Methyl-3-oxopropanoate => Propanoyl-CoA. 2-Methyl-3-oxopropanoate + CoA + NAD+ <=> Propanoyl-CoA + CO2 + NADH + H+ (R00922, EC 1.2.1.27). Catalysed by malonate-semialdehyde dehydrogenase (acetylating) / methylmalonate-semialdehyde dehydrogenase: QUC20_02710.
  L-Isoleucine <=> (S)-3-Methyl-2-oxopentanoic acid. L-Isoleucine + 2-Oxoglutarate <=> (S)-3-Methyl-2-oxopentanoic acid + L-Glutamate (R02199, EC 2.6.1.42). Catalysed by branched-chain amino acid aminotransferase: QUC20_07225.
  L-3-Aminoisobutanoate <=> (S)-Methylmalonate semialdehyde. L-3-Aminoisobutanoate + 2-Oxoglutarate <=> (S)-Methylmalonate semialdehyde + L-Glutamate (R04188, EC 2.6.1.22). Catalysed by 4-aminobutyrate aminotransferase / (S)-3-amino-2-methylpropionate transaminase / 5-aminovalerate transaminase: gabT (QUC20_04075).

The pathway described above: Valine, leucine and isoleucine degradation - Microbacterium arborescens
KEGG pathway mark00280
Class: Metabolism > Amino acid metabolism
